Mapoly0043s0098 targets
Marchantia polymorpha, PlantRegMap

Family: ARF
Method: promoter scan with the factor's binding motif, no further support

Genes with the motif in their promoter (354):
Mapoly0001s0022, Mapoly0001s0023, Mapoly0001s0111, Mapoly0001s0153, Mapoly0001s0203, Mapoly0001s0256, Mapoly0001s0288, Mapoly0001s0309, Mapoly0001s0359, Mapoly0001s0378, Mapoly0001s0458, Mapoly0001s0472, Mapoly0002s0065, Mapoly0002s0096, Mapoly0002s0246, Mapoly0002s0247, Mapoly0002s0284, Mapoly0002s0326, Mapoly0003s0005, Mapoly0003s0159, Mapoly0003s0255, Mapoly0003s0293, Mapoly0004s0024, Mapoly0004s0049, Mapoly0004s0069,
Mapoly0004s0108, Mapoly0004s0109, Mapoly0004s0110, Mapoly0004s0171, Mapoly0004s0172, Mapoly0004s0178, Mapoly0004s0256, Mapoly0004s0257, Mapoly0004s0305, Mapoly0005s0063, Mapoly0006s0033, Mapoly0006s0114, Mapoly0006s0141, Mapoly0006s0179, Mapoly0007s0079, Mapoly0007s0118, Mapoly0007s0120, Mapoly0007s0133, Mapoly0007s0201, Mapoly0007s0202, Mapoly0008s0043, Mapoly0008s0063, Mapoly0008s0197, Mapoly0008s0198, Mapoly0008s0234,
Mapoly0009s0059, Mapoly0009s0119, Mapoly0009s0121, Mapoly0009s0231, Mapoly0010s0054, Mapoly0010s0069, Mapoly0010s0114, Mapoly0010s0134, Mapoly0010s0171, Mapoly0011s0008, Mapoly0011s0054, Mapoly0011s0065, Mapoly0011s0097, Mapoly0011s0204, Mapoly0012s0043, Mapoly0012s0077, Mapoly0012s0095, Mapoly0012s0113, Mapoly0012s0143, Mapoly0013s0019, Mapoly0013s0069, Mapoly0013s0078, Mapoly0013s0166, Mapoly0013s0168, Mapoly0013s0171,
Mapoly0013s0186, Mapoly0014s0077, Mapoly0014s0128, Mapoly0014s0176, Mapoly0014s0199, Mapoly0015s0004, Mapoly0015s0149, Mapoly0015s0155, Mapoly0015s0187, Mapoly0019s0042, Mapoly0019s0120, Mapoly0019s0149, Mapoly0019s0163, Mapoly0020s0006, Mapoly0020s0031, Mapoly0020s0112, Mapoly0020s0164, Mapoly0021s0027, Mapoly0021s0097, Mapoly0022s0011, Mapoly0022s0015, Mapoly0022s0064, Mapoly0022s0185, Mapoly0023s0088, Mapoly0023s0139,
Mapoly0023s0153, Mapoly0024s0043, Mapoly0024s0063, Mapoly0024s0078, Mapoly0024s0111, Mapoly0024s0138, Mapoly0025s0009, Mapoly0027s0115, Mapoly0027s0158, Mapoly0027s0177, Mapoly0027s0184, Mapoly0028s0049, Mapoly0029s0017, Mapoly0029s0044, Mapoly0029s0101, Mapoly0030s0003, Mapoly0030s0015, Mapoly0030s0021, Mapoly0030s0084, Mapoly0030s0096, Mapoly0031s0046, Mapoly0031s0176, Mapoly0033s0006, Mapoly0033s0038, Mapoly0033s0041,
Mapoly0033s0142, Mapoly0033s0168, Mapoly0035s0149, Mapoly0036s0046, Mapoly0036s0144, Mapoly0037s0046, Mapoly0038s0019, Mapoly0038s0020, Mapoly0038s0081, Mapoly0038s0090, Mapoly0040s0009, Mapoly0040s0014, Mapoly0040s0072, Mapoly0041s0048, Mapoly0041s0125, Mapoly0041s0131, Mapoly0042s0030, Mapoly0042s0045, Mapoly0042s0116, Mapoly0043s0023, Mapoly0043s0043, Mapoly0043s0057, Mapoly0043s0142, Mapoly0043s0143, Mapoly0044s0122,
Mapoly0044s0130, Mapoly0045s0060, Mapoly0045s0115, Mapoly0045s0131, Mapoly0045s0144, Mapoly0046s0003, Mapoly0046s0004, Mapoly0046s0102, Mapoly0046s0118, Mapoly0047s0103, Mapoly0047s0134, Mapoly0048s0045, Mapoly0048s0066, Mapoly0049s0038, Mapoly0049s0039, Mapoly0050s0008, Mapoly0050s0077, Mapoly0051s0007, Mapoly0051s0053, Mapoly0051s0080, Mapoly0051s0114, Mapoly0052s0057, Mapoly0053s0001, Mapoly0054s0032, Mapoly0054s0120,
Mapoly0055s0076, Mapoly0055s0077, Mapoly0055s0096, Mapoly0055s0115, Mapoly0056s0040, Mapoly0056s0068, Mapoly0056s0070, Mapoly0057s0025, Mapoly0057s0055, Mapoly0058s0019, Mapoly0058s0048, Mapoly0058s0078, Mapoly0058s0118, Mapoly0059s0030, Mapoly0059s0037, Mapoly0061s0052, Mapoly0061s0111, Mapoly0062s0078, Mapoly0063s0011, Mapoly0063s0065, Mapoly0064s0077, Mapoly0065s0019, Mapoly0066s0088, Mapoly0066s0095, Mapoly0066s0105,
Mapoly0067s0090, Mapoly0068s0032, Mapoly0069s0004, Mapoly0069s0019, Mapoly0069s0020, Mapoly0069s0022, Mapoly0069s0046, Mapoly0069s0048, Mapoly0069s0080, Mapoly0069s0091, Mapoly0070s0034, Mapoly0071s0013, Mapoly0071s0034, Mapoly0071s0067, Mapoly0071s0119, Mapoly0073s0016, Mapoly0073s0055, Mapoly0074s0058, Mapoly0075s0017, Mapoly0076s0060, Mapoly0080s0033, Mapoly0080s0059, Mapoly0082s0025, Mapoly0082s0057, Mapoly0083s0056,
Mapoly0084s0067, Mapoly0084s0081, Mapoly0084s0082, Mapoly0085s0034, Mapoly0085s0085, Mapoly0086s0017, Mapoly0086s0028, Mapoly0087s0075, Mapoly0088s0019, Mapoly0088s0088, Mapoly0089s0021, Mapoly0090s0008, Mapoly0091s0038, Mapoly0092s0035, Mapoly0093s0044, Mapoly0093s0045, Mapoly0093s0048, Mapoly0095s0029, Mapoly0095s0057, Mapoly0095s0062, Mapoly0096s0037, Mapoly0096s0050, Mapoly0097s0031, Mapoly0097s0071, Mapoly0098s0035,
Mapoly0098s0056, Mapoly0100s0060, Mapoly0101s0045, Mapoly0103s0019, Mapoly0103s0068, Mapoly0104s0011, Mapoly0104s0013, Mapoly0105s0016, Mapoly0106s0050, Mapoly0108s0006, Mapoly0108s0044, Mapoly0110s0023, Mapoly0114s0011, Mapoly0114s0033, Mapoly0114s0052, Mapoly0115s0005, Mapoly0115s0059, Mapoly0115s0064, Mapoly0116s0033, Mapoly0117s0053, Mapoly0117s0054, Mapoly0117s0056, Mapoly0117s0057, Mapoly0118s0039, Mapoly0119s0014,
Mapoly0120s0049, Mapoly0121s0002, Mapoly0121s0048, Mapoly0123s0016, Mapoly0126s0032, Mapoly0127s0037, Mapoly0128s0021, Mapoly0129s0036, Mapoly0130s0004, Mapoly0130s0023, Mapoly0131s0011, Mapoly0131s0016, Mapoly0133s0038, Mapoly0134s0004, Mapoly0136s0007, Mapoly0136s0012, Mapoly0136s0018, Mapoly0136s0020, Mapoly0136s0021, Mapoly0137s0002, Mapoly0137s0011, Mapoly0137s0026, Mapoly0137s0027, Mapoly0138s0018, Mapoly0138s0032,
Mapoly0139s0020, Mapoly0142s0020, Mapoly0143s0032, Mapoly0144s0025, Mapoly0148s0020, Mapoly0149s0013, Mapoly0149s0014, Mapoly0151s0001, Mapoly0151s0033, Mapoly0153s0027, Mapoly0153s0035, Mapoly0155s0027, Mapoly0161s0002, Mapoly0161s0003, Mapoly0162s0014, Mapoly0163s0019, Mapoly0164s0006, Mapoly0165s0025, Mapoly0167s0017, Mapoly0168s0011, Mapoly0173s0010, Mapoly0173s0023, Mapoly0173s0026, Mapoly0178s0023, Mapoly0178s0024,
Mapoly0179s0005, Mapoly0179s0014, Mapoly0180s0009, Mapoly0180s0026, Mapoly0182s0019, Mapoly0184s0020, Mapoly0187s0017, Mapoly0188s0005, Mapoly0197s0012, Mapoly0202s0019, Mapoly0203s0010, Mapoly0211s0005, Mapoly0211s0010, Mapoly0211s0016, Mapoly0214s0003, Mapoly0229s0005, Mapoly0256s0001, Mapoly0313s0002, Mapoly0524s0001, Mapoly0796s0001, Mapoly0899s0001, Mapoly1012s0001, Mapoly2081s0001, Mapoly2802s0001, MapolyY_A0002,
MapolyY_A0003, MapolyY_A0009, MapolyY_A0025, MapolyY_B0027
